Organism: Longimonas halophila. Proteins placed by automatic annotation (unreviewed entries).

Sub-pathway: CoA from (R)-pantothenate
Step 1 of 5: pantothenate kinase (EC 2.7.1.33). Genes: coaX (CRI93_14190, A0A2H3NI42)
  (R)-pantothenate + ATP = (R)-4'-phosphopantothenate + ADP + H(+) [RHEA:16373]
Step 3 of 5: phosphopantothenoylcysteine decarboxylase (EC 4.1.1.36); phosphopantothenate--cysteine ligase (CTP) (EC 6.3.2.5). Genes: coaBC (CRI93_03555, A0A2H3NVW7)
  N-[(R)-4-phosphopantothenoyl]-L-cysteine + H(+) = (R)-4'-phosphopantetheine + CO2 [RHEA:16793]
  (R)-4'-phosphopantothenate + L-cysteine + CTP = N-[(R)-4-phosphopantothenoyl]-L-cysteine + CMP + diphosphate + H(+) [RHEA:19397]
Step 4 of 5: pantetheine-phosphate adenylyltransferase (EC 2.7.7.3). Genes: coaD (CRI93_04110, A0A2H3P6X8)
  (R)-4'-phosphopantetheine + ATP + H(+) = 3'-dephospho-CoA + diphosphate [RHEA:19801]
Step 5 of 5: dephospho-CoA kinase (EC 2.7.1.24). Genes: coaE (CRI93_04270, A0A2H3NUT7)
  3'-dephospho-CoA + ATP = ADP + CoA + H(+) [RHEA:18245]

Pathway: coenzyme A biosynthesis (cofactor biosynthesis) in Longimonas halophila.
